Pentose phosphate pathway in Parageobacillus caldoxylosilyticus NBRC 107762

Class: Carbohydrate degradation. Proteins placed by automatic annotation (unreviewed entries).

Sub-pathway: D-glyceraldehyde 3-phosphate and beta-D-fructose 6-phosphate from D-ribose 5-phosphate and D-xylulose 5-phosphate (non-oxidative stage)
Step 2 of 3: transaldolase (EC 2.2.1.2). Genes: tal (GCA01S_004_00300, A0A023DAR9)
  D-sedoheptulose 7-phosphate + D-glyceraldehyde 3-phosphate = D-erythrose 4-phosphate + beta-D-fructose 6-phosphate [RHEA:17053]

Sub-pathway: D-ribulose 5-phosphate from D-glucose 6-phosphate (oxidative stage)
Step 1 of 3: glucose-6-phosphate dehydrogenase (NADP(+)) (EC 1.1.1.49); glucose-6-phosphate dehydrogenase [NAD(P)(+)] (EC 1.1.1.363). Genes: zwf (GCA01S_020_00390, A0A023DE02), zwf (GCA01S_022_00740, A0A023DE76)
  D-glucose 6-phosphate + NADP(+) = 6-phospho-D-glucono-1,5-lactone + NADPH + H(+) [RHEA:15841]
Step 3 of 3: phosphogluconate dehydrogenase (NADP(+)-dependent, decarboxylating) (EC 1.1.1.44). Genes: gnd (GCA01S_020_00420, A0A023DEK8)
  6-phospho-D-gluconate + NADP(+) = D-ribulose 5-phosphate + CO2 + NADPH [RHEA:10116]
